Reactions with no subsystem in Stenotrophomonas koreensis DSM 17805
Subsystem of EMBL GEMs Stenotrophomonas koreensis DSM 17805, a genome-scale metabolic model of Stenotrophomonas koreensis DSM 17805. It holds 18 reactions and 11 genes.

1. Alcohol dehydrogenase (ethanol, NADP) (ALCD2yi), EC 1.1.1.71
   Acetaldehyde + H+ + NADPH => Ethanol + NADP+  (cytosol)
   Genes: WP_057666952.1

2. 3 hydroxyacyl CoA dehydratase  3 hydroxydodecanoyl CoA (ECOAH5_2)
   (S)-3-Hydroxydodecanoyl-CoA <=> H2O + Trans Dodec 2 enoyl CoA  (cytosol)
   Genes: WP_057665122.1 or WP_057665928.1

3. Glutaredoxin reductase (GRXR), EC 1.8.4.2
   Glutaredoxin (oxidized) + 2 Reduced glutathione => Glutaredoxin (reduced) + Oxidized glutathione  (cytosol)
   Genes: WP_057665867.1 or WP_057667190.1

4. SCYSSL (SCYSSL_1)
   2 Reduced glutathione + S-Sulfo-L-cysteine <=> L-Cysteine + Oxidized glutathione + H+ + Sulfite  (cytosol)

5. Biomass reaction (Growth)
   0.000215957 10-Formyltetrahydrofolate + 0.497466 L-Alanine + 0.000215957 S-Adenosyl-L-methionine + 0.286451 L-Arginine + 0.233442 L-Asparagine + 0.233442 L-Aspartate + 52.4155 ATP + 0.00504062 Calcium + 0.00504062 Chloride + 0.000557809 CoA + 9.68419e-05 Co2+ + 0.129292 CTP + 0.000686609 Cu2+ + 0.0886878 L-Cysteine + 0.0253397 DATP + 0.0261638 DCTP + 0.0261638 DGTP + 0.0253397 DTTP + 0.000215957 FAD + 0.00650293 Fe2+ + 0.00756142 Fe3+ + 0.254849 L-Glutamine + 0.254849 L-Glutamate + 0.59329 Glycine + 0.208303 GTP + 47.0666 H2O + 0.0917461 L-Histidine + 0.281354 L-Isoleucine + 0.189029 Potassium + 0.436303 L-Leucine + 0.332324 L-Lysine + 0.148832 L-Methionine + 0.00840103 Magnesium + 0.000215957 5,10-Methylenetetrahydrofolate + 0.000669178 Mn2+ + 9.68419e-05 Menaquinol 8 + 0.00177318 NAD+ + 0.000432883 NADP+ + 0.179414 L-Phenylalanine + 0.214074 L-Proline + 0.000215957 Pyridoxal 5'-phosphate + 0.000215957 Riboflavin + 0.208977 L-Serine + 0.004201 Sulfate + 0.000215957 5,6,7,8-Tetrahydrofolate + 0.000215957 Thiamine diphosphate + 0.245675 L-Threonine + 0.0550478 L-Tryptophan + 0.133541 L-Tyrosine + 0.0968419 Undecaprenyl-diphospho-N-acetylmuramoyl-(N-acetylglucosamine)-L-ala-D-glu-meso-2,6-diaminopimeloyl-D-ala-D-ala + 0.139553 UTP + 0.409798 L-Valine + 0.000330231 Zinc => 52.2462 ADP + 52.2462 H+ + 52.242 Phosphate + 0.749462 Diphosphate  (cytosol)

6. Glutathione peroxidase (GTHPe_1)
   Oxidized glutathione + 2 H2O <=> 2 Reduced glutathione + Hydrogen peroxide  (extracellular space)
   Genes: WP_057665679.1

7. 3 hydroxyacyl CoA dehydrogenase  acetoacetyl CoA (HACD1_2)
   Acetoacetyl-CoA + H+ + NADH <=> NAD+ + S 3 Hydroxybutyryl CoA  (cytosol)
   Genes: WP_057664177.1

8. 3 hydroxyacyl CoA dehydratase  3 hydroxybutanoyl CoA (ECOAH1_2)
   S 3 Hydroxybutyryl CoA <=> Crotonoyl-CoA + H2O  (cytosol)
   Genes: WP_057665122.1 or WP_057665928.1

9. 2-hydroxyhepta-2,4-diene-1,7-dioate isomerase (HHDDI_1)
   2-Hydroxyhepta-2-4-dienedioate <=> 2-Oxohept-3-ene-1,7-dioate  (cytosol)

10. Acetohydroxy acid isomeroreductase (KARA1i), EC 1.1.1.86
   (S)-2-Acetolactate + H+ + NADPH => (R)-2,3-Dihydroxy-3-methylbutanoate + NADP+  (cytosol)
   Genes: WP_057666940.1

11. 3-ketoacyl-CoA thiolase (KAT2), EC 2.3.1.9
   3-Oxohexanoyl-CoA + CoA => Acetyl-CoA + Butanoyl-CoA  (cytosol)
   Genes: WP_057663492.1 or WP_057665213.1

12. Hydroxymethylglutaryl CoA synthase (ir) (HMGCOASi), EC 2.3.3.10
   Acetoacetyl-CoA + Acetyl-CoA + H2O => CoA + H+ + Hydroxymethylglutaryl CoA  (cytosol)

13. 3-ketoacyl-CoA thiolase (KAT3), EC 2.3.1.9
   3-Oxooctanoyl-CoA + CoA => Acetyl-CoA + Hexanoyl-CoA (n-C6:0CoA)  (cytosol)
   Genes: WP_057665213.1

14. 3-ketoacyl-CoA thiolase (KAT4), EC 2.3.1.9
   3-Oxodecanoyl-CoA + CoA => Acetyl-CoA + Octanoyl-CoA (n-C8:0CoA)  (cytosol)
   Genes: WP_057665213.1

15. 3-ketoacyl-CoA thiolase (KAT5), EC 2.3.1.9
   3-Oxododecanoyl-CoA + CoA => Acetyl-CoA + Decanoyl-CoA (n-C10:0CoA)  (cytosol)
   Genes: WP_057665213.1

16. 3-ketoacyl-CoA thiolase (KAT6), EC 2.3.1.9
   3-Oxotetradecanoyl-CoA + CoA => Acetyl-CoA + Dodecanoyl-CoA (n-C12:0CoA)  (cytosol)
   Genes: WP_057665213.1

17. 3-ketoacyl-CoA thiolase (KAT7), EC 2.3.1.9
   3-Oxohexadecanoyl-CoA + CoA => Acetyl-CoA + Tetradecanoyl-CoA (n-C14:0CoA)  (cytosol)
   Genes: WP_057665213.1

18. Succinyldiaminopimelate transaminase (SDPTAi), EC 2.6.1.17
   L-Glutamate + N-Succinyl-2-L-amino-6-oxoheptanedioate => 2-Oxoglutarate + N-Succinyl-LL-2,6-diaminoheptanedioate  (cytosol)
   Genes: WP_057666918.1